# KEGG_VESICLE-ASSOCIATED_MEMBRANE_PROTEIN_72

Organism: Populus trichocarpa
Source: PlantGSEA

vesicle-associated membrane protein 72

Genes (3):
Potri.003G177700, Potri.008G019400, Potri.008G209100
